Carubv10026677m.g targets
Capsella rubella, PlantRegMap

Method: promoter motif matches that lie in conserved elements or pass the FunTFBS conservation filter

Targets with a functional binding site (FunTFBS) (34):
Carubv10008665m.g, Carubv10012533m.g, Carubv10017244m.g, Carubv10000600m.g, Carubv10001065m.g, Carubv10020435m.g, Carubv10022346m.g, Carubv10026693m.g, Carubv10025840m.g, Carubv10013279m.g, Carubv10003964m.g, Carubv10009004m.g, Carubv10012988m.g, Carubv10027042m.g, Carubv10026824m.g, Carubv10026154m.g, Carubv10014819m.g, Carubv10002111m.g, Carubv10010185m.g, Carubv10028256m.g, Carubv10022036m.g, Carubv10001198m.g, Carubv10023103m.g, Carubv10012870m.g, Carubv10019759m.g,
Carubv10010357m.g, Carubv10008258m.g, Carubv10026030m.g, Carubv10017721m.g, Carubv10023944m.g, Carubv10022685m.g, Carubv10013356m.g, Carubv10009289m.g, Carubv10006904m.g

Targets with a motif in a conserved element (45):
Carubv10006692m.g Carubv10006168m.g Carubv10018759m.g Carubv10014520m.g Carubv10005515m.g Carubv10027003m.g Carubv10006055m.g Carubv10011940m.g Carubv10027245m.g Carubv10021072m.g Carubv10009261m.g Carubv10010557m.g Carubv10006772m.g Carubv10023556m.g Carubv10027611m.g Carubv10024228m.g Carubv10002097m.g Carubv10008911m.g Carubv10013808m.g Carubv10005122m.g Carubv10005958m.g Carubv10005996m.g Carubv10011954m.g Carubv10012524m.g Carubv10016133m.g
Carubv10026695m.g Carubv10005640m.g Carubv10022743m.g Carubv10009974m.g Carubv10025613m.g Carubv10010188m.g Carubv10001915m.g Carubv10004490m.g Carubv10022587m.g Carubv10012604m.g Carubv10009567m.g Carubv10013418m.g Carubv10014620m.g Carubv10015446m.g Carubv10014850m.g Carubv10026594m.g Carubv10021106m.g Carubv10012481m.g Carubv10017839m.g Carubv10011918m.g
